Organism: Secundilactobacillus malefermentans. Proteins placed by automatic annotation (unreviewed entries).

Other members. Genes: lspA (C5L31_000835, A0A4R5NLZ5)

Pathway: lipoprotein biosynthesis (signal peptide cleavage) (protein modification) in Secundilactobacillus malefermentans.
